One subsystem of EMBL GEMs Alkaliflexus imshenetskii DSM 15055 Z 7010, a genome-scale metabolic model of Alkaliflexus imshenetskii DSM 15055 Z 7010: 5 reactions and 2 genes.
The model file names no subsystems; reactions are grouped by the subsystem or pathway that their identifiers have in BiGG, VMH, KEGG or MetaCyc, so a group may be only a fragment of its pathway.

- O2 + 3-4-Dihydroxyphenylacetate -> H+ + 2-Hydroxy-5-carboxymethylmuconate-Semialdehyde in the cytosol. 3 4 dihydroxyphenylacetate 2 3 dioxygenase (EC 1.13.11.15), no gene assigned.
- H2O + NAD+ + 2-Hydroxy-5-carboxymethylmuconate-Semialdehyde -> 2 H+ + NADH + 5-Carboxymethyl-2-hydroxymuconate in the cytosol. 4 carboxy 2 hydroxymuconate 6 semialdehyde dehydrogenase (EC 1.2.1.60), encoded by WP_026473137.1.
- H+ + 5-Carboxy-2-oxohept-3-enedioate -> CO2 + 2-Hydroxyhepta-2-4-dienedioate in the cytosol. 5 carboxy 2 oxohept 3 enedioate decarboxylation, encoded by WP_026473025.1.
- H2O + 2-Hydroxyhepta-2-4-dienedioate -> 4-Hydroxy-2-ketopimelate in the cytosol. 2hh24dd hydratase, no gene assigned.
- 4-Hydroxy-2-ketopimelate -> Pyruvate + Succinic semialdehyde in the cytosol. 4h2kpi Lyase (EC 4.1.2.52), no gene assigned.

Subsystem: 4 hydroxyphenylacetate catabolism